MapMan bin: Cell cycle organisation > mitosis and meiosis > metaphase to anaphase transition > Anaphase-Promoting Complex/Cyclosome (APC/C)-dependent ubiquitination > APC/C E3 ubiquitin protein ligase complex > catalytic core subcomplex > scaffold component APC2
Species: Gossypium hirsutum
Database: MapMan bin assignment (PLAZA 5.0)
Identifier: 13.3.3.1.1.3.1
Parent bin: Cell cycle organisation > mitosis and meiosis > metaphase to anaphase transition > Anaphase-Promoting Complex/Cyclosome (APC/C)-dependent ubiquitination > APC/C E3 ubiquitin protein ligase complex > catalytic core subcomplex

Genes assigned to this bin (2):
- Gohir.A13G077700
- Gohir.D13G076900
